Organism: Hordeum vulgare
Source: MapMan bin assignment (PLAZA 5.0)

Genes assigned to this bin (1):
- Horvu_MOREX_4H01G340800

MapMan bin: Protein biosynthesis > mRNA quality control > Exon Junction complex (EJC) > peripheral components > component PYM
Identifier: 17.3.1.2.3
Parent bin: Protein biosynthesis > mRNA quality control > Exon Junction complex (EJC) > peripheral components
